Organism: Streptomyces afghaniensis 772. Proteins placed by automatic annotation (unreviewed entries).

Sub-pathway: (S)-malate from isocitrate
Step 2 of 2: malate synthase (EC 2.3.3.9). Genes: STAFG_2977 (S4N0M4)
  glyoxylate + acetyl-CoA + H2O = (S)-malate + CoA + H(+) [RHEA:18181]

Pathway: glyoxylate cycle (carbohydrate metabolism) in Streptomyces afghaniensis 772.
